Carnitine shuttle (mitochondrial) in Physeter macrocephalus
Subsystem of 9755 (GEMsforTrophicLevels), a genome-scale metabolic model of Physeter macrocephalus. It holds 112 reactions and 8 genes.

1. HMR_0161, EC 2.3.1.7
   CoA + O-butanoylcarnitine ⇌ butyryl-CoA + L-carnitine  (mitochondria)
   Genes: CPT2 or CRAT
   Evidence: PMID 12133002, 4475632, 5810070

2. HMR_0160
   L-carnitine [cytosol] + O-butanoylcarnitine [mitochondria] ⇌ L-carnitine [mitochondria] + O-butanoylcarnitine [cytosol]
   Genes: SLC25A20
   Evidence: PMID 14598172, 18406340, 6361812, 8132483, 1735445, 1988962, 2351134, 2355017, 7892212

3. HMR_0162
   L-carnitine [mitochondria] + L-octanoylcarnitine [cytosol] ⇌ L-carnitine [cytosol] + L-octanoylcarnitine [mitochondria]
   Genes: SLC25A20
   Evidence: PMID 14598172, 18406340, 6361812, 8132483, 1735445, 1988962, 2351134, 2355017, 7892212

4. HMR_2596
   L-carnitine [cytosol] + O-propanoylcarnitine [mitochondria] ⇌ L-carnitine [mitochondria] + O-propanoylcarnitine [cytosol]
   Genes: SLC25A20 or SLC25A29
   Evidence: PMID 14598172, 18406340, 6361812, 8132483, 1735445, 1988962, 2351134, 2355017, 7892212

5. HMR_0163, EC 2.3.1.137
   CoA + L-octanoylcarnitine ⇌ L-carnitine + octanoyl-CoA  (mitochondria)
   Genes: CROT
   Evidence: PMID 1735445, 1988962, 2355017, 6361812, 7892212

6. HMR_2592
   L-carnitine [mitochondria] + O-acetylcarnitine [cytosol] → L-carnitine [cytosol] + O-acetylcarnitine [mitochondria]
   Genes: SLC25A20 or SLC25A29
   Evidence: PMID 14598172, 18406340, 6361812, 8132483, 1735445, 1988962, 2351134, 2355017, 7892212

7. HMR 2603 (HMR_2603)
   dodecanoylcarnitine [mitochondria] + L-carnitine [cytosol] ⇌ dodecanoylcarnitine [cytosol] + L-carnitine [mitochondria]
   Genes: ENSPCTG00005003152 or SLC22A4 or LOC102988099 or SLC25A20 or SLC25A29

8. HMR_2593, EC 2.3.1.7
   CoA + O-acetylcarnitine ⇌ acetyl-CoA + L-carnitine  (mitochondria)
   Genes: CPT2 or CRAT
   Evidence: PMID 14598172, 2351134, 6361812, 8132483

9. HMR_2598, EC 2.3.1.7
   CoA + O-propanoylcarnitine ⇌ L-carnitine + propanoyl-CoA  (mitochondria)
   Genes: CPT2 or CRAT
   Evidence: PMID 12133002, 4475632, 5810070

10. HMR_2600
   L-carnitine [mitochondria] + malonyl-carnitin [cytosol] → L-carnitine [cytosol] + malonyl-carnitin [mitochondria]
   Genes: ENSPCTG00005003152 or SLC22A4 or LOC102988099 or SLC25A20 or SLC25A29
   Evidence: PMID 14598172, 18406340, 6361812, 8132483, 1735445, 1988962, 2351134, 2355017, 7892212

11. HMR_2606
   L-carnitine [cytosol] + tridecanoylcarnitine [mitochondria] ⇌ L-carnitine [mitochondria] + tridecanoylcarnitine [cytosol]
   Genes: ENSPCTG00005003152 or SLC22A4 or LOC102988099 or SLC25A20 or SLC25A29

12. HMR_2601, EC 2.3.1.7
   CoA + malonyl-carnitin ⇌ L-carnitine + malonyl-CoA  (mitochondria)
   Genes: CPT2 or CRAT
   Evidence: PMID 1735445, 1988962, 2355017, 6361812, 7892212

13. Carnitine O-Acetyltransferase (HMR_2604), EC 2.3.1.7
   CoA + dodecanoylcarnitine ⇌ lauroyl-CoA + L-carnitine  (mitochondria)
   Genes: CPT2 or CRAT

14. HMR_2607, EC 2.3.1.7
   CoA + tridecanoylcarnitine ⇌ L-carnitine + tridecanoyl-CoA  (mitochondria)
   Genes: CPT2 or CRAT

15. HMR 2609 (HMR_2609)
   L-carnitine [cytosol] + tetradecanoylcarnitine [mitochondria] ⇌ L-carnitine [mitochondria] + tetradecanoylcarnitine [cytosol]
   Genes: ENSPCTG00005003152 or SLC22A4 or LOC102988099 or SLC25A20 or SLC25A29

16. Carnitine O-Acetyltransferase (HMR_2610), EC 2.3.1.7
   CoA + tetradecanoylcarnitine ⇌ L-carnitine + myristoyl-CoA  (mitochondria)
   Genes: CPT2 or CRAT

17. HMR_2612
   L-carnitine [cytosol] + tetradecenoylcarnitine(5) [mitochondria] ⇌ L-carnitine [mitochondria] + tetradecenoylcarnitine(5) [cytosol]
   Genes: ENSPCTG00005003152 or SLC22A4 or LOC102988099 or SLC25A20 or SLC25A29

18. Carnitine O-Acetyltransferase (HMR_2613), EC 2.3.1.7
   (9E)-tetradecenoyl-CoA + L-carnitine ⇌ CoA + tetradecenoylcarnitine(5)  (mitochondria)
   Genes: CPT2 or CRAT

19. HMR_2616
   L-carnitine [cytosol] + tetradecenoylcarnitine(7) [mitochondria] ⇌ L-carnitine [mitochondria] + tetradecenoylcarnitine(7) [cytosol]
   Genes: ENSPCTG00005003152 or SLC22A4 or LOC102988099 or SLC25A20 or SLC25A29

20. HMR_2618, EC 2.3.1.7
   (7Z)-tetradecenoyl-CoA + L-carnitine ⇌ CoA + tetradecenoylcarnitine(7)  (mitochondria)
   Genes: CPT2 or CRAT

21. HMR 2621 (HMR_2621)
   L-carnitine [cytosol] + tetradecenoylcarnitine(9) [mitochondria] ⇌ L-carnitine [mitochondria] + tetradecenoylcarnitine(9) [cytosol]
   Genes: ENSPCTG00005003152 or SLC22A4 or LOC102988099 or SLC25A20 or SLC25A29

22. Carnitine O-Acetyltransferase (HMR_2622), EC 2.3.1.7
   5-tetradecenoyl-CoA + L-carnitine ⇌ CoA + tetradecenoylcarnitine(9)  (mitochondria)
   Genes: CPT2 or CRAT

23. HMR 2624 (HMR_2624)
   L-carnitine [cytosol] + pentadecanoylcarnitine [mitochondria] ⇌ L-carnitine [mitochondria] + pentadecanoylcarnitine [cytosol]
   Genes: ENSPCTG00005003152 or SLC22A4 or LOC102988099 or SLC25A20 or SLC25A29

24. HMR_2625, EC 2.3.1.7
   CoA + pentadecanoylcarnitine ⇌ L-carnitine + pentadecanoyl-CoA  (mitochondria)
   Genes: CPT2 or CRAT

25. HMR_2629
   L-carnitine [cytosol] + L-palmitoylcarnitine [mitochondria] ⇌ L-carnitine [mitochondria] + L-palmitoylcarnitine [cytosol]
   Genes: ENSPCTG00005003152 or SLC22A4 or LOC102988099 or SLC25A20 or SLC25A29
   Evidence: PMID 14598172, 18406340, 6361812, 8132483, 1735445, 1988962, 2351134, 2355017, 7892212, 9399886

26. HMR_2630, EC 2.3.1.7
   CoA + L-palmitoylcarnitine ⇌ L-carnitine + palmitoyl-CoA  (mitochondria)
   Genes: CPT2 or CRAT
   Evidence: PMID 1735445, 1988962, 2355017, 6361812, 7892212, 7711730

27. HMR 2634 (HMR_2634)
   hexadecenoylcarnitine(9) [mitochondria] + L-carnitine [cytosol] ⇌ hexadecenoylcarnitine(9) [cytosol] + L-carnitine [mitochondria]
   Genes: ENSPCTG00005003152 or SLC22A4 or LOC102988099 or SLC25A20 or SLC25A29

28. Carnitine O-Acetyltransferase (HMR_2635), EC 2.3.1.7
   7-hexadecenoyl-CoA + L-carnitine ⇌ CoA + hexadecenoylcarnitine(9)  (mitochondria)
   Genes: CPT2 or CRAT

29. HMR_2638
   L-carnitine [cytosol] + palmitoleoyl-carnitine [mitochondria] ⇌ L-carnitine [mitochondria] + palmitoleoyl-carnitine [cytosol]
   Genes: ENSPCTG00005003152 or SLC22A4 or LOC102988099 or SLC25A20 or SLC25A29
   Evidence: PMID 14598172, 18406340, 6361812, 8132483, 1735445, 1988962, 2351134, 2355017, 7892212

30. HMR_2640, EC 2.3.1.7
   CoA + palmitoleoyl-carnitine ⇌ L-carnitine + palmitoleoyl-CoA  (mitochondria)
   Genes: CPT2 or CRAT
   Evidence: PMID 1735445, 1988962, 2355017, 6361812, 7892212

31. HMR 2644 (HMR_2644)
   heptadecanoylcarnitine [mitochondria] + L-carnitine [cytosol] ⇌ heptadecanoylcarnitine [cytosol] + L-carnitine [mitochondria]
   Genes: ENSPCTG00005003152 or SLC22A4 or LOC102988099 or SLC25A20 or SLC25A29

32. HMR_2646, EC 2.3.1.7
   CoA + heptadecanoylcarnitine ⇌ heptadecanoyl-CoA + L-carnitine  (mitochondria)
   Genes: CPT2 or CRAT

33. HMR 2649 (HMR_2649)
   heptadecenoylcarnitine(7) [mitochondria] + L-carnitine [cytosol] ⇌ heptadecenoylcarnitine(7) [cytosol] + L-carnitine [mitochondria]
   Genes: ENSPCTG00005003152 or SLC22A4 or LOC102988099 or SLC25A20 or SLC25A29

34. Carnitine O-Acetyltransferase (HMR_2650), EC 2.3.1.7
   (10Z)-heptadecenoyl-CoA + L-carnitine ⇌ CoA + heptadecenoylcarnitine(7)  (mitochondria)
   Genes: CPT2 or CRAT

35. HMR 2652 (HMR_2652)
   heptadecenoylcarnitine(8) [mitochondria] + L-carnitine [cytosol] ⇌ heptadecenoylcarnitine(8) [cytosol] + L-carnitine [mitochondria]
   Genes: ENSPCTG00005003152 or SLC22A4 or LOC102988099 or SLC25A20 or SLC25A29

36. Carnitine O-Acetyltransferase (HMR_2653), EC 2.3.1.7
   9-heptadecenoyl-CoA + L-carnitine ⇌ CoA + heptadecenoylcarnitine(8)  (mitochondria)
   Genes: CPT2 or CRAT

37. HMR_2655
   L-carnitine [cytosol] + stearoylcarnitine [mitochondria] ⇌ L-carnitine [mitochondria] + stearoylcarnitine [cytosol]
   Genes: ENSPCTG00005003152 or SLC22A4 or LOC102988099 or SLC25A20 or SLC25A29

38. HMR_2656, EC 2.3.1.7
   CoA + stearoylcarnitine ⇌ L-carnitine + stearoyl-CoA  (mitochondria)
   Genes: CPT2 or CRAT

39. HMR_2658
   L-carnitine [cytosol] + octadecenoylcarnitine(5) [mitochondria] ⇌ L-carnitine [mitochondria] + octadecenoylcarnitine(5) [cytosol]
   Genes: ENSPCTG00005003152 or SLC22A4 or LOC102988099 or SLC25A20 or SLC25A29

40. Carnitine O-Acetyltransferase (HMR_2659), EC 2.3.1.7
   (13Z)-octadecenoyl-CoA + L-carnitine ⇌ CoA + octadecenoylcarnitine(5)  (mitochondria)
   Genes: CPT2 or CRAT

41. HMR 2661 (HMR_2661)
   L-carnitine [cytosol] + octadecenoylcarnitine(7) [mitochondria] ⇌ L-carnitine [mitochondria] + octadecenoylcarnitine(7) [cytosol]
   Genes: ENSPCTG00005003152 or SLC22A4 or LOC102988099 or SLC25A20 or SLC25A29

42. HMR_2662, EC 2.3.1.7
   CoA + octadecenoylcarnitine(7) ⇌ cis-vaccenoyl-CoA + L-carnitine  (mitochondria)
   Genes: CPT2 or CRAT

43. HMR_2664
   L-carnitine [cytosol] + L-oleoylcarnitine [mitochondria] ⇌ L-carnitine [mitochondria] + L-oleoylcarnitine [cytosol]
   Genes: ENSPCTG00005003152 or SLC22A4 or LOC102988099 or SLC25A20 or SLC25A29
   Evidence: PMID 14598172, 18406340, 6361812, 8132483, 1735445, 1988962, 2351134, 2355017, 7892212

44. HMR_2665, EC 2.3.1.7
   CoA + L-oleoylcarnitine ⇌ L-carnitine + oleoyl-CoA  (mitochondria)
   Genes: CPT2 or CRAT
   Evidence: PMID 1735445, 1988962, 2355017, 6361812, 7892212

45. HMR 2667 (HMR_2667)
   (9E)-octadecenoylcarnitine [cytosol] + L-carnitine [mitochondria] ⇌ (9E)-octadecenoylcarnitine [mitochondria] + L-carnitine [cytosol]
   Genes: ENSPCTG00005003152 or SLC22A4 or LOC102988099 or SLC25A20 or SLC25A29

46. Carnitine O-Acetyltransferase (HMR_2668), EC 2.3.1.7
   (9E)-octadecenoyl-CoA + L-carnitine ⇌ (9E)-octadecenoylcarnitine + CoA  (mitochondria)
   Genes: CPT2 or CRAT

47. HMR 2670 (HMR_2670)
   L-carnitine [cytosol] + octadecenoylcarnitine(11) [mitochondria] ⇌ L-carnitine [mitochondria] + octadecenoylcarnitine(11) [cytosol]
   Genes: ENSPCTG00005003152 or SLC22A4 or LOC102988099 or SLC25A20 or SLC25A29

48. Carnitine O-Acetyltransferase (HMR_2671), EC 2.3.1.7
   (7Z)-octadecenoyl-CoA + L-carnitine ⇌ CoA + octadecenoylcarnitine(11)  (mitochondria)
   Genes: CPT2 or CRAT

49. HMR 2673 (HMR_2673)
   (6Z,9Z)-octadecadienoylcarnitine [cytosol] + L-carnitine [mitochondria] ⇌ (6Z,9Z)-octadecadienoylcarnitine [mitochondria] + L-carnitine [cytosol]
   Genes: ENSPCTG00005003152 or SLC22A4 or LOC102988099 or SLC25A20 or SLC25A29

50. HMR_2674, EC 2.3.1.7
   (6Z,9Z)-octadecadienoyl-CoA + L-carnitine ⇌ (6Z,9Z)-octadecadienoylcarnitine + CoA  (mitochondria)
   Genes: CPT2 or CRAT

51. HMR 2676 (HMR_2676)
   L-carnitine [cytosol] + nonadecanoylcarnitine [mitochondria] ⇌ L-carnitine [mitochondria] + nonadecanoylcarnitine [cytosol]
   Genes: ENSPCTG00005003152 or SLC22A4 or LOC102988099 or SLC25A20 or SLC25A29

52. Carnitine O-Acetyltransferase (HMR_2677), EC 2.3.1.7
   CoA + nonadecanoylcarnitine ⇌ L-carnitine + nonadecanoyl-CoA  (mitochondria)
   Genes: CPT2 or CRAT

53. HMR 2679 (HMR_2679)
   eicosanoylcarnitine [mitochondria] + L-carnitine [cytosol] ⇌ eicosanoylcarnitine [cytosol] + L-carnitine [mitochondria]
   Genes: ENSPCTG00005003152 or SLC22A4 or LOC102988099 or SLC25A20 or SLC25A29

54. HMR_2680, EC 2.3.1.7
   CoA + eicosanoylcarnitine ⇌ eicosanoyl-CoA + L-carnitine  (mitochondria)
   Genes: CPT2 or CRAT

55. HMR 2682 (HMR_2682)
   eicosenoylcarnitine(7) [mitochondria] + L-carnitine [cytosol] ⇌ eicosenoylcarnitine(7) [cytosol] + L-carnitine [mitochondria]
   Genes: ENSPCTG00005003152 or SLC22A4 or LOC102988099 or SLC25A20 or SLC25A29

56. Carnitine O-Acetyltransferase (HMR_2683), EC 2.3.1.7
   (13Z)-eicosenoyl-CoA + L-carnitine ⇌ CoA + eicosenoylcarnitine(7)  (mitochondria)
   Genes: CPT2 or CRAT

57. HMR 2685 (HMR_2685)
   eicosenoylcarnitine(9) [mitochondria] + L-carnitine [cytosol] ⇌ eicosenoylcarnitine(9) [cytosol] + L-carnitine [mitochondria]
   Genes: ENSPCTG00005003152 or SLC22A4 or LOC102988099 or SLC25A20 or SLC25A29

58. Carnitine O-Acetyltransferase (HMR_2686), EC 2.3.1.7
   (11Z)-eicosenoyl-CoA + L-carnitine ⇌ CoA + eicosenoylcarnitine(9)  (mitochondria)
   Genes: CPT2 or CRAT

59. HMR 2688 (HMR_2688)
   eicosenoylcarnitine(11) [mitochondria] + L-carnitine [cytosol] ⇌ eicosenoylcarnitine(11) [cytosol] + L-carnitine [mitochondria]
   Genes: ENSPCTG00005003152 or SLC22A4 or LOC102988099 or SLC25A20 or SLC25A29

60. Carnitine O-Acetyltransferase (HMR_2689), EC 2.3.1.7
   9-eicosenoyl-CoA + L-carnitine ⇌ CoA + eicosenoylcarnitine(11)  (mitochondria)
   Genes: CPT2 or CRAT

61. HMR 2691 (HMR_2691)
   (8Z,11Z)-eicosadienoylcarnitine [cytosol] + L-carnitine [mitochondria] ⇌ (8Z,11Z)-eicosadienoylcarnitine [mitochondria] + L-carnitine [cytosol]
   Genes: ENSPCTG00005003152 or SLC22A4 or LOC102988099 or SLC25A20 or SLC25A29

62. Carnitine O-Acetyltransferase (HMR_2692), EC 2.3.1.7
   (8Z,11Z)-eicosadienoyl-CoA + L-carnitine ⇌ (8Z,11Z)-eicosadienoylcarnitine + CoA  (mitochondria)
   Genes: CPT2 or CRAT

63. HMR 2695 (HMR_2695)
   (5Z,8Z,11Z)-eicosatrienoylcarnitine [cytosol] + L-carnitine [mitochondria] ⇌ (5Z,8Z,11Z)-eicosatrienoylcarnitine [mitochondria] + L-carnitine [cytosol]
   Genes: ENSPCTG00005003152 or SLC22A4 or LOC102988099 or SLC25A20 or SLC25A29

64. Carnitine O-Acetyltransferase (HMR_2697), EC 2.3.1.7
   (5Z,8Z,11Z)-eicosatrienoyl-CoA + L-carnitine ⇌ (5Z,8Z,11Z)-eicosatrienoylcarnitine + CoA  (mitochondria)
   Genes: CPT2 or CRAT

65. HMR 2700 (HMR_2700)
   heneicosanoylcarnitine [mitochondria] + L-carnitine [cytosol] ⇌ heneicosanoylcarnitine [cytosol] + L-carnitine [mitochondria]
   Genes: ENSPCTG00005003152 or SLC22A4 or LOC102988099 or SLC25A20 or SLC25A29

66. Carnitine O-Acetyltransferase (HMR_2701), EC 2.3.1.7
   CoA + heneicosanoylcarnitine ⇌ heneicosanoyl-CoA + L-carnitine  (mitochondria)
   Genes: CPT2 or CRAT

67. HMR 2703 (HMR_2703)
   docosanoylcarnitine [mitochondria] + L-carnitine [cytosol] ⇌ docosanoylcarnitine [cytosol] + L-carnitine [mitochondria]
   Genes: ENSPCTG00005003152 or SLC22A4 or LOC102988099 or SLC25A20 or SLC25A29

68. Carnitine O-Acetyltransferase (HMR_2704), EC 2.3.1.7
   CoA + docosanoylcarnitine ⇌ docosanoyl-CoA + L-carnitine  (mitochondria)
   Genes: CPT2 or CRAT

69. HMR 2706 (HMR_2706)
   docosenoylcarnitine [mitochondria] + L-carnitine [cytosol] ⇌ docosenoylcarnitine [cytosol] + L-carnitine [mitochondria]
   Genes: ENSPCTG00005003152 or SLC22A4 or LOC102988099 or SLC25A20 or SLC25A29

70. Carnitine O-Acetyltransferase (HMR_2707), EC 2.3.1.7
   (13Z)-docosenoyl-CoA + L-carnitine ⇌ CoA + docosenoylcarnitine  (mitochondria)
   Genes: CPT2 or CRAT

71. HMR 2709 (HMR_2709)
   docosenoylcarnitine(11) [mitochondria] + L-carnitine [cytosol] ⇌ docosenoylcarnitine(11) [cytosol] + L-carnitine [mitochondria]
   Genes: ENSPCTG00005003152 or SLC22A4 or LOC102988099 or SLC25A20 or SLC25A29

72. Carnitine O-Acetyltransferase (HMR_2710), EC 2.3.1.7
   (11Z)-docosenoyl-CoA + L-carnitine ⇌ CoA + docosenoylcarnitine(11)  (mitochondria)
   Genes: CPT2 or CRAT

73. HMR 2712 (HMR_2712)
   L-carnitine [cytosol] + octadecatrienoylcarnitine [mitochondria] ⇌ L-carnitine [mitochondria] + octadecatrienoylcarnitine [cytosol]
   Genes: ENSPCTG00005003152 or SLC22A4 or LOC102988099 or SLC25A20 or SLC25A29

74. Carnitine O-Acetyltransferase (HMR_2713), EC 2.3.1.7
   CoA + octadecatrienoylcarnitine ⇌ L-carnitine + linolenoyl-CoA  (mitochondria)
   Genes: CPT2 or CRAT

75. HMR 2715 (HMR_2715)
   (6Z,9Z,12Z,15Z)-octadecatetraenoylcarnitine [cytosol] + L-carnitine [mitochondria] ⇌ (6Z,9Z,12Z,15Z)-octadecatetraenoylcarnitine [mitochondria] + L-carnitine [cytosol]
   Genes: ENSPCTG00005003152 or SLC22A4 or LOC102988099 or SLC25A20 or SLC25A29

76. HMR_2716, EC 2.3.1.7
   (6Z,9Z,12Z,15Z)-octadecatetraenoyl-CoA + L-carnitine ⇌ (6Z,9Z,12Z,15Z)-octadecatetraenoylcarnitine + CoA  (mitochondria)
   Genes: CPT2 or CRAT

77. HMR 2718 (HMR_2718)
   (8Z,11Z,14Z,17Z)-eicosatetraenoylcarnitine [cytosol] + L-carnitine [mitochondria] ⇌ (8Z,11Z,14Z,17Z)-eicosatetraenoylcarnitine [mitochondria] + L-carnitine [cytosol]
   Genes: ENSPCTG00005003152 or SLC22A4 or LOC102988099 or SLC25A20 or SLC25A29

78. HMR_2719, EC 2.3.1.7
   (8Z,11Z,14Z,17Z)-eicosatetraenoyl-CoA + L-carnitine ⇌ (8Z,11Z,14Z,17Z)-eicosatetraenoylcarnitine + CoA  (mitochondria)
   Genes: CPT2 or CRAT

79. HMR 2722 (HMR_2722)
   (5Z,8Z,11Z,14Z,17Z)-eicosapentaenoylcarnitine [cytosol] + L-carnitine [mitochondria] ⇌ (5Z,8Z,11Z,14Z,17Z)-eicosapentaenoylcarnitine [mitochondria] + L-carnitine [cytosol]
   Genes: ENSPCTG00005003152 or SLC22A4 or LOC102988099 or SLC25A20 or SLC25A29

80. HMR_2724, EC 2.3.1.7
   (5Z,8Z,11Z,14Z,17Z)-eicosapentaenoyl-CoA + L-carnitine ⇌ (5Z,8Z,11Z,14Z,17Z)-eicosapentaenoylcarnitine + CoA  (mitochondria)
   Genes: CPT2 or CRAT

81. HMR 2727 (HMR_2727)
   (7Z,10Z,13Z,16Z,19Z)-docosapentaenoylcarnitine [cytosol] + L-carnitine [mitochondria] ⇌ (7Z,10Z,13Z,16Z,19Z)-docosapentaenoylcarnitine [mitochondria] + L-carnitine [cytosol]
   Genes: ENSPCTG00005003152 or SLC22A4 or LOC102988099 or SLC25A20 or SLC25A29

82. HMR_2729, EC 2.3.1.7
   (7Z,10Z,13Z,16Z,19Z)-docosapentaenoyl-CoA + L-carnitine ⇌ (7Z,10Z,13Z,16Z,19Z)-docosapentaenoylcarnitine + CoA  (mitochondria)
   Genes: CPT2 or CRAT

83. HMR 2731 (HMR_2731)
   docosahexaenoylcarnitine [mitochondria] + L-carnitine [cytosol] ⇌ docosahexaenoylcarnitine [cytosol] + L-carnitine [mitochondria]
   Genes: ENSPCTG00005003152 or SLC22A4 or LOC102988099 or SLC25A20 or SLC25A29

84. HMR_2732, EC 2.3.1.7
   (4Z,7Z,10Z,13Z,16Z,19Z)-docosahexaenoyl-CoA + L-carnitine ⇌ CoA + docosahexaenoylcarnitine  (mitochondria)
   Genes: CPT2 or CRAT

85. HMR 2734 (HMR_2734)
   (11Z,14Z,17Z)-eicosatrienoylcarnitine [cytosol] + L-carnitine [mitochondria] ⇌ (11Z,14Z,17Z)-eicosatrienoylcarnitine [mitochondria] + L-carnitine [cytosol]
   Genes: ENSPCTG00005003152 or SLC22A4 or LOC102988099 or SLC25A20 or SLC25A29

86. Carnitine O-Acetyltransferase (HMR_2735), EC 2.3.1.7
   (11Z,14Z,17Z)-eicosatrienoyl-CoA + L-carnitine ⇌ (11Z,14Z,17Z)-eicosatrienoylcarnitine + CoA  (mitochondria)
   Genes: CPT2 or CRAT

87. HMR 2737 (HMR_2737)
   13,16,19-docosatrienoylcarnitine [cytosol] + L-carnitine [mitochondria] ⇌ 13,16,19-docosatrienoylcarnitine [mitochondria] + L-carnitine [cytosol]
   Genes: ENSPCTG00005003152 or SLC22A4 or LOC102988099 or SLC25A20 or SLC25A29

88. Carnitine O-Acetyltransferase (HMR_2738), EC 2.3.1.7
   13,16,19-docosatrienoyl-CoA + L-carnitine ⇌ 13,16,19-docosatrienoylcarnitine + CoA  (mitochondria)
   Genes: CPT2 or CRAT

89. HMR 2740 (HMR_2740)
   10,13,16,19-docosatetraenoylcarnitine [cytosol] + L-carnitine [mitochondria] ⇌ 10,13,16,19-docosatetraenoylcarnitine [mitochondria] + L-carnitine [cytosol]
   Genes: ENSPCTG00005003152 or SLC22A4 or LOC102988099 or SLC25A20 or SLC25A29

90. Carnitine O-Acetyltransferase (HMR_2741), EC 2.3.1.7
   10,13,16,19-docosatetraenoyl-CoA + L-carnitine ⇌ 10,13,16,19-docosatetraenoylcarnitine + CoA  (mitochondria)
   Genes: CPT2 or CRAT

91. HMR_2744
   L-carnitine [cytosol] + linoleic-carnitine [mitochondria] ⇌ L-carnitine [mitochondria] + linoleic-carnitine [cytosol]
   Genes: ENSPCTG00005003152 or SLC22A4 or LOC102988099 or SLC25A20 or SLC25A29

92. HMR_2748
   gamma-linolenoylcarnitine [mitochondria] + L-carnitine [cytosol] ⇌ gamma-linolenoylcarnitine [cytosol] + L-carnitine [mitochondria]
   Genes: ENSPCTG00005003152 or SLC22A4 or LOC102988099 or SLC25A20 or SLC25A29

93. HMR_2750, EC 2.3.1.7
   CoA + gamma-linolenoylcarnitine ⇌ gamma-linolenoyl-CoA + L-carnitine  (mitochondria)
   Genes: CPT2 or CRAT

94. HMR 2753 (HMR_2753)
   eicosatrienoylcarnitine [mitochondria] + L-carnitine [cytosol] ⇌ eicosatrienoylcarnitine [cytosol] + L-carnitine [mitochondria]
   Genes: ENSPCTG00005003152 or SLC22A4 or LOC102988099 or SLC25A20 or SLC25A29

95. HMR_2754, EC 2.3.1.7
   CoA + eicosatrienoylcarnitine ⇌ dihomo-gamma-linolenoyl-CoA + L-carnitine  (mitochondria)
   Genes: CPT2 or CRAT

96. HMR 2757 (HMR_2757)
   arachidonyl-carnitine [mitochondria] + L-carnitine [cytosol] ⇌ arachidonyl-carnitine [cytosol] + L-carnitine [mitochondria]
   Genes: ENSPCTG00005003152 or SLC22A4 or LOC102988099 or SLC25A20 or SLC25A29

97. HMR_2758, EC 2.3.1.7
   arachidonyl-carnitine + CoA ⇌ arachidonyl-CoA + L-carnitine  (mitochondria)
   Genes: CPT2 or CRAT

98. HMR 2760 (HMR_2760)
   L-carnitine [cytosol] + ocosatetraenoylcarnitine [mitochondria] ⇌ L-carnitine [mitochondria] + ocosatetraenoylcarnitine [cytosol]
   Genes: ENSPCTG00005003152 or SLC22A4 or LOC102988099 or SLC25A20 or SLC25A29

99. HMR_2761, EC 2.3.1.7
   (7Z,10Z,13Z,16Z)-docosatetraenoyl-CoA + L-carnitine ⇌ CoA + ocosatetraenoylcarnitine  (mitochondria)
   Genes: CPT2 or CRAT

100. HMR 2764 (HMR_2764)
   (4Z,7Z,10Z,13Z,16Z)-docosapentaenoylcarnitine [cytosol] + L-carnitine [mitochondria] ⇌ (4Z,7Z,10Z,13Z,16Z)-docosapentaenoylcarnitine [mitochondria] + L-carnitine [cytosol]
   Genes: ENSPCTG00005003152 or SLC22A4 or LOC102988099 or SLC25A20 or SLC25A29

101. HMR_2766, EC 2.3.1.7
   (4Z,7Z,10Z,13Z,16Z)-docosapentaenoyl-CoA + L-carnitine ⇌ (4Z,7Z,10Z,13Z,16Z)-docosapentaenoylcarnitine + CoA  (mitochondria)
   Genes: CPT2 or CRAT

102. HMR 2769 (HMR_2769)
   eicosadienoylcarnitine [mitochondria] + L-carnitine [cytosol] ⇌ eicosadienoylcarnitine [cytosol] + L-carnitine [mitochondria]
   Genes: ENSPCTG00005003152 or SLC22A4 or LOC102988099 or SLC25A20 or SLC25A29

103. Carnitine O-Acetyltransferase (HMR_2770), EC 2.3.1.7
   (11Z,14Z)-eicosadienoyl-CoA + L-carnitine ⇌ CoA + eicosadienoylcarnitine  (mitochondria)
   Genes: CPT2 or CRAT

104. HMR 2772 (HMR_2772)
   (13Z,16Z)-docosadienoylcarnitine [cytosol] + L-carnitine [mitochondria] ⇌ (13Z,16Z)-docosadienoylcarnitine [mitochondria] + L-carnitine [cytosol]
   Genes: ENSPCTG00005003152 or SLC22A4 or LOC102988099 or SLC25A20 or SLC25A29

105. Carnitine O-Acetyltransferase (HMR_2773), EC 2.3.1.7
   (13Z,16Z)-docosadienoyl-CoA + L-carnitine ⇌ (13Z,16Z)-docosadienoylcarnitine + CoA + H+  (mitochondria)
   Genes: CPT2 or CRAT

106. HMR 2775 (HMR_2775)
   10,13,16-docosatrienoylcarnitine [cytosol] + L-carnitine [mitochondria] ⇌ 10,13,16-docosatrienoylcarnitine [mitochondria] + L-carnitine [cytosol]
   Genes: ENSPCTG00005003152 or SLC22A4 or LOC102988099 or SLC25A20 or SLC25A29

107. Carnitine O-Acetyltransferase (HMR_2776), EC 2.3.1.7
   10,13,16-docosatrienoyl-CoA + L-carnitine ⇌ 10,13,16-docosatrienoylcarnitine + CoA  (mitochondria)
   Genes: CPT2 or CRAT

108. HMR 3520 (HMR_3520)
   4,8-dimethylnonanoylcarnitine [cytosol] + L-carnitine [mitochondria] ⇌ 4,8-dimethylnonanoylcarnitine [mitochondria] + L-carnitine [cytosol]

109. HMR_3519
   4(R),8-dimethyl-nonanoyl-CoA + L-carnitine ⇌ 4,8-dimethylnonanoylcarnitine + CoA  (mitochondria)

110. HMR 8418 (HMR_8418)
   2,6-dimethylheptanoyl-carnitine [cytosol] + L-carnitine [mitochondria] ⇌ 2,6-dimethylheptanoyl-carnitine [mitochondria] + L-carnitine [cytosol]

111. HMR_8417
   2(S),6-dimethyl-heptanoyl-CoA + L-carnitine ⇌ 2,6-dimethylheptanoyl-carnitine + CoA  (mitochondria)

112. HMR_2745, EC 2.3.1.7
   CoA + linoleic-carnitine → L-carnitine + linoleoyl-CoA  (mitochondria)
   Genes: CPT2 or CRAT